A KEGG organism pathway
Organism: Desulfosarcina alkanivorans (Prokaryotes > Bacteria > Thermodesulfobacteriota > Desulfosarcina)
Genes are placed on KEGG's reference pathway by orthology. The organism may not use every step.
Only part of this genome's gene assignments is listed here.

Reaction sequence 1:
(1) Siroheme => 12,18-Didecarboxysiroheme. Siroheme <=> 12,18-Didecarboxysiroheme + 2 CO2 (R12000, EC 4.1.1.111). Catalysed by siroheme decarboxylase: DSCA_21820, DSCA_28010.
(2) 12,18-Didecarboxysiroheme <=> Fe-coproporphyrin III (R12001). Catalysed by Fe-coproporphyrin III synthase: DSCA_32540, ahbC (DSCA_64380).
(3) Fe-coproporphyrin III => Heme. Fe-coproporphyrin III + 2 S-Adenosyl-L-methionine <=> Heme + 2 CO2 + 2 5'-Deoxyadenosine + 2 L-Methionine (R12002, EC 1.3.98.6). Catalysed by AdoMet-dependent heme synthase: DSCA_64360.

Reaction sequence 2 (genes listed for only part of it):
(1) Uroporphyrinogen III => Precorrin 2. 2 S-Adenosyl-L-methionine + Uroporphyrinogen III <=> 2 S-Adenosyl-L-homocysteine + Precorrin 2 (R03194, EC 2.1.1.107). Catalysed by uroporphyrinogen III methyltransferase / synthase: hemD (DSCA_61480).
(2) Precorrin 2 => Sirohydrochlorin. Precorrin 2 + NAD+ <=> Sirohydrochlorin + NADH + H+ (R03947, EC 1.3.1.76). Catalysed by precorrin-2 dehydrogenase: DSCA_39140.
(3) Sirohydrochlorin => Cobalt-sirohydrochlorin. Sirohydrochlorin + Cobalt ion <=> Cobalt-sirohydrochlorin + 2 H+ (R05807, EC 4.99.1.3). Catalysed by sirohydrochlorin cobaltochelatase: DSCA_18760, cbiKp_1 (DSCA_32520), cbiKp_2 (DSCA_42350); sirohydrochlorin cobaltochelatase: DSCA_52380.
(4) Cobalt-sirohydrochlorin => Cobalt-factor III. Cobalt-sirohydrochlorin + S-Adenosyl-L-methionine <=> Cobalt-factor III + S-Adenosyl-L-homocysteine (R05808, EC 2.1.1.151). Catalysed by precorrin-2/cobalt-factor-2 C20-methyltransferase: cobI (DSCA_61590).
(5) Cobalt-factor III => Cobalt-precorrin 4. S-Adenosyl-L-methionine + Cobalt-factor III + Reduced acceptor <=> S-Adenosyl-L-homocysteine + Cobalt-precorrin 4 + Acceptor (R11580, EC 2.1.1.272). Catalysed by precorrin-3B C17-methyltransferase / cobalt-factor III methyltransferase: DSCA_62240.
(6) Cobalt-precorrin 4 => Cobalt-precorrin 5A. Cobalt-precorrin 4 + S-Adenosyl-L-methionine <=> Cobalt-precorrin 5A + S-Adenosyl-L-homocysteine (R05810, EC 2.1.1.271). Catalysed by precorrin-4/cobalt-precorrin-4 C11-methyltransferase: DSCA_62260.
(7) Cobalt-precorrin 5A => Cobalt-precorrin 5B. Cobalt-precorrin 5A + H2O <=> Cobalt-precorrin 5B + Acetaldehyde (R07772, EC 3.7.1.12). Catalysed by cobalt-precorrin 5A hydrolase: cbiG (DSCA_62250).
(8) Cobalt-precorrin 5B => Cobalt-precorrin 6. Cobalt-precorrin 5B + S-Adenosyl-L-methionine <=> Cobalt-precorrin 6 + S-Adenosyl-L-homocysteine (R07773, EC 2.1.1.195). Catalysed by cobalt-precorrin-5B (C1)-methyltransferase: cbiD (DSCA_62280).
(9) Cobalt-precorrin 6 => Cobalt-dihydro-precorrin 6. Reaction R05812.
(10) Cobalt-dihydro-precorrin 6 => Cobalt-precorrin 7. Cobalt-dihydro-precorrin 6 + S-Adenosyl-L-methionine <=> Cobalt-precorrin 7 + S-Adenosyl-L-homocysteine + CO2 (R07774, EC 2.1.1.196). Catalysed by precorrin-6B C5,15-methyltransferase / cobalt-precorrin-6B C5,C15-methyltransferase: cobL (DSCA_62270).
(11) Cobalt-precorrin 7 => Cobalt-precorrin 8. Cobalt-precorrin 7 + S-Adenosyl-L-methionine <=> Cobalt-precorrin 8 + S-Adenosyl-L-homocysteine (R07775, EC 2.1.1.289). Catalysed by precorrin-6B C5,15-methyltransferase / cobalt-precorrin-6B C5,C15-methyltransferase: cobL.
(12) Cobalt-precorrin 8 <=> Cobyrinate (R05814, EC 5.4.99.60). Catalysed by precorrin-8X/cobalt-precorrin-8 methylmutase: cbiC (DSCA_61580).
(13) Cobyrinate => Cob(II)yrinate a,c diamide. Cobyrinate + 2 L-Glutamine + 2 ATP + 2 H2O <=> Cob(II)yrinate a,c diamide + 2 L-Glutamate + 2 ADP + 2 Orthophosphate (R05815, EC 6.3.5.11). Catalysed by cobyrinic acid a,c-diamide synthase: cobB_2 (DSCA_41730), cbiA (DSCA_61570).

Reaction sequence 3 (genes listed for only part of it):
(1) Cob(II)yrinate a,c diamide => Adenosyl cobyrinate a,c diamide. 2 ATP + 2 Cob(II)yrinate a,c diamide + [Reduced NADPH---hemoprotein reductase] <=> 2 Triphosphate + 2 Adenosyl cobyrinate a,c diamide + [Oxidized NADPH---hemoprotein reductase] (R12184, EC 2.5.1.17). Catalysed by cob(I)alamin adenosyltransferase: DSCA_26910; cob(I)alamin adenosyltransferase: cobO_1 (DSCA_15440), cobO_2 (DSCA_62230).
(2) Adenosyl cobyrinate a,c diamide => Adenosyl cobyrinate hexaamide. Adenosyl cobyrinate a,c diamide + 4 L-Glutamine + 4 ATP + 4 H2O <=> Adenosyl cobyrinate hexaamide + 4 L-Glutamate + 4 Orthophosphate + 4 ADP (R05225, EC 6.3.5.10). Catalysed by adenosylcobyric acid synthase: cobQ (DSCA_62220).
(3) Adenosyl cobyrinate hexaamide => Adenosyl cobinamide. ATP + Adenosyl cobyrinate hexaamide + (R)-1-Aminopropan-2-ol <=> ADP + Orthophosphate + Adenosyl cobinamide (R07302, EC 6.3.1.10). Catalysed by adenosylcobinamide-phosphate synthase: cobD_1 (DSCA_62180).
(4) Adenosyl cobinamide => Adenosyl cobinamide phosphate. Adenosyl cobinamide + ATP <=> Adenosyl cobinamide phosphate + ADP (R05221, EC 2.7.1.156). Catalysed by adenosylcobinamide kinase / adenosylcobinamide-phosphate guanylyltransferase: DSCA_62210. Alternatively: Adenosyl cobinamide + GTP <=> Adenosyl cobinamide phosphate + GDP (R06558, EC 2.7.1.156). Catalysed by adenosylcobinamide kinase / adenosylcobinamide-phosphate guanylyltransferase: DSCA_62210.
  Alternative to steps 3-4: Adenosyl cobyrinate hexaamide => Adenosyl cobinamide phosphate. Adenosyl cobyrinate hexaamide + D-1-Aminopropan-2-ol O-phosphate + ATP <=> Adenosyl cobinamide phosphate + ADP + Orthophosphate (R06529, EC 6.3.1.10). Catalysed by adenosylcobinamide-phosphate synthase: cobD_1.
(5) Adenosyl cobinamide phosphate => Adenosine-GDP-cobinamide. Adenosyl cobinamide phosphate + GTP <=> Adenosine-GDP-cobinamide + Diphosphate (R05222, EC 2.7.7.62). Catalysed by adenosylcobinamide kinase / adenosylcobinamide-phosphate guanylyltransferase: DSCA_62210.
(6) New starting compound: Dimethylbenzimidazole => N1-(5-Phospho-alpha-D-ribosyl)-5,6-dimethylbenzimidazole. Nicotinate D-ribonucleotide + Dimethylbenzimidazole <=> Nicotinate + N1-(5-Phospho-alpha-D-ribosyl)-5,6-dimethylbenzimidazole + H+ (R04148, EC 2.4.2.21). Catalysed by nicotinate-nucleotide--dimethylbenzimidazole phosphoribosyltransferase: cobT (DSCA_61920).
(7) N1-(5-Phospho-alpha-D-ribosyl)-5,6-dimethylbenzimidazole => alpha-Ribazole. Reaction R04594.
(8) Adenosine-GDP-cobinamide + alpha-Ribazole => Cobamide coenzyme. Cobamide coenzyme + GMP <=> Adenosine-GDP-cobinamide + alpha-Ribazole (R05223, EC 2.7.8.26). Catalysed by adenosylcobinamide-GDP ribazoletransferase: cobS (DSCA_62200).

Reaction sequence 4 (genes listed for only part of it):
(1) L-Glutamyl-tRNA(Glu) => (S)-4-Amino-5-oxopentanoate. L-Glutamyl-tRNA(Glu) + NADPH + H+ <=> (S)-4-Amino-5-oxopentanoate + tRNA(Glu) + NADP+ (R04109, EC 1.2.1.70). Catalysed by glutamyl-tRNA reductase: hemA (DSCA_39160).
(2) (S)-4-Amino-5-oxopentanoate => 5-Aminolevulinate. 5-Aminolevulinate <=> (S)-4-Amino-5-oxopentanoate (R02272, EC 5.4.3.8). Catalysed by glutamate-1-semialdehyde 2,1-aminomutase: hemL2 (DSCA_00120), DSCA_04420.
(3) 5-Aminolevulinate => Porphobilinogen. 2 5-Aminolevulinate <=> Porphobilinogen + 2 H2O (R00036, EC 4.2.1.24). Catalysed by porphobilinogen synthase: hemB (DSCA_64370).
(4) Porphobilinogen => Hydroxymethylbilane. 4 Porphobilinogen + H2O <=> Hydroxymethylbilane + 4 Ammonia (R00084, EC 2.5.1.61). Catalysed by hydroxymethylbilane synthase: hemC (DSCA_61490).
(5) Hydroxymethylbilane => Uroporphyrinogen III. Hydroxymethylbilane <=> Uroporphyrinogen III + H2O (R03165, EC 4.2.1.75). Catalysed by uroporphyrinogen III methyltransferase / synthase: hemD.
(6) Uroporphyrinogen III => Precorrin 2. Reaction R03194 (hemD), as in step 1 of reaction sequence 2.
(7) Precorrin 2 => Sirohydrochlorin. Reaction R03947 (DSCA_39140), as in step 2 of reaction sequence 2.
(8) Sirohydrochlorin => Siroheme. Reaction R02864.

Reaction sequence 5 (genes listed for only part of it):
(1) Uroporphyrinogen III => Precorrin 2. Reaction R03194 (hemD), as in step 1 of reaction sequence 2.
(2) Precorrin 2 => Precorrin 3A. S-Adenosyl-L-methionine + Precorrin 2 <=> S-Adenosyl-L-homocysteine + Precorrin 3A + H+ (R03948, EC 2.1.1.130). Catalysed by precorrin-2/cobalt-factor-2 C20-methyltransferase: cobI.
(3) Precorrin 3A => Precorrin 3B. Reaction R05217.
(4) Precorrin 3B => Precorrin 4. S-Adenosyl-L-methionine + Precorrin 3B <=> S-Adenosyl-L-homocysteine + Precorrin 4 (R05180, EC 2.1.1.131). Catalysed by precorrin-3B C17-methyltransferase / cobalt-factor III methyltransferase: DSCA_62240.
(5) Precorrin 4 => Precorrin 5. S-Adenosyl-L-methionine + Precorrin 4 <=> S-Adenosyl-L-homocysteine + Precorrin 5 (R05181, EC 2.1.1.133). Catalysed by precorrin-4/cobalt-precorrin-4 C11-methyltransferase: DSCA_62260.
(6) Precorrin 5 => Precorrin 6X. Reaction R05219.
(7) Precorrin 6X => Precorrin 6Y. Reaction R05150.
(8) Precorrin 6Y => Precorrin 8X. 2 S-Adenosyl-L-methionine + Precorrin 6Y <=> 2 S-Adenosyl-L-homocysteine + Precorrin 8X + CO2 (R05149, EC 2.1.1.132). Catalysed by precorrin-6B C5,15-methyltransferase / cobalt-precorrin-6B C5,C15-methyltransferase: cobL.
(9) Precorrin 8X <=> Hydrogenobyrinate (R05177, EC 5.4.99.61). Catalysed by precorrin-8X/cobalt-precorrin-8 methylmutase: cbiC.
(10) Hydrogenobyrinate => Hydrogenobyrinate a,c diamide. Hydrogenobyrinate + 2 L-Glutamine + 2 ATP + 2 H2O <=> Hydrogenobyrinate a,c diamide + 2 Orthophosphate + 2 L-Glutamate + 2 ADP (R05224, EC 6.3.5.9). Catalysed by cobyrinic acid a,c-diamide synthase: cobB_2, cbiA.
(11) Hydrogenobyrinate a,c diamide => Cob(II)yrinate a,c diamide. Reaction R05227.

Further reactions:
  L-Glutamate => L-Glutamyl-tRNA(Glu). tRNA(Glu) + L-Glutamate + ATP <=> L-Glutamyl-tRNA(Glu) + Diphosphate + AMP (R05578, EC 6.1.1.17). Catalysed by glutamyl-tRNA synthetase: gltX (DSCA_30360).
  Cob(I)yrinate a,c diamide => Adenosyl cobyrinate a,c diamide. Cob(I)yrinate a,c diamide + ATP <=> Adenosyl cobyrinate a,c diamide + Triphosphate (R05220, EC 2.5.1.17). Catalysed by cob(I)alamin adenosyltransferase: DSCA_26910; cob(I)alamin adenosyltransferase: cobO_1, cobO_2.
  Fe2+ => Fe3+. Oxygen + 4 Fe2+ + 4 H+ <=> 4 Fe3+ + 2 H2O (R00078, EC 1.16.3.1). Catalysed by bacterioferritin: bfr (DSCA_47530).
  Cobamide coenzyme => Adenosyl cobinamide phosphate. Cobamide coenzyme + H2O <=> Adenosyl cobinamide phosphate + alpha-Ribazole (R12857). Catalysed by adenosylcobalamin phosphodiesterase: DSCA_62170.
  Cob(I)alamin => Cobamide coenzyme. ATP + Cob(I)alamin <=> Triphosphate + Cobamide coenzyme (R01492, EC 2.5.1.17). Catalysed by cob(I)alamin adenosyltransferase: DSCA_26910; cob(I)alamin adenosyltransferase: cobO_1, cobO_2.
  L-Threonine O-3-phosphate => D-1-Aminopropan-2-ol O-phosphate. L-Threonine O-3-phosphate <=> D-1-Aminopropan-2-ol O-phosphate + CO2 (R06530, EC 4.1.1.81). Catalysed by threonine-phosphate decarboxylase: cobD_2 (DSCA_62190).
  Cobinamide => Adenosyl cobinamide. ATP + Cobinamide <=> Triphosphate + Adenosyl cobinamide (R07268, EC 2.5.1.17). Catalysed by cob(I)alamin adenosyltransferase: DSCA_26910; cob(I)alamin adenosyltransferase: cobO_1, cobO_2.
  Aminoimidazole ribotide => 5-Hydroxybenzimidazole. Aminoimidazole ribotide + S-Adenosyl-L-methionine + Reduced acceptor <=> 5-Hydroxybenzimidazole + 5'-Deoxyadenosine + L-Methionine + Formate + Ammonia + Orthophosphate + Acceptor (R11919, EC 4.1.99.23). Catalysed by 5-hydroxybenzimidazole synthase: thiC_2 (DSCA_61910).

Name of this pathway: Porphyrin metabolism - Desulfosarcina alkanivorans
KEGG pathway dalk00860
Class: Metabolism > Metabolism of cofactors and vitamins

Porphyrins are a group of chemical compounds with the backbone ring structure consisting of four linked pyrrole units. Metal complexes of porphyrins, as well as those of corrinoids with the one-carbon shorter ring structure, play important biological roles. They include iron-containing heme, magnesium-containing chlorophyll, nickel-containing coenzyme F430 and cobalt-containing cobamide (such as vitamin B12 coenzyme) as shown in this map.

Modules complete in this genome:
  Heme biosynthesis, archaea, siroheme => heme (M00847)
